Organism: Modicisalibacter muralis. Proteins placed by automatic annotation (unreviewed entries).

Sub-pathway: L-serine from 3-phospho-D-glycerate
Step 1 of 3: phosphoglycerate dehydrogenase (EC 1.1.1.95); 2-oxoglutarate reductase (EC 1.1.1.399). Genes: SAMN05661010_02847 (A0A1G9NT06)
  (2R)-3-phosphoglycerate + NAD(+) = 3-phosphooxypyruvate + NADH + H(+) [RHEA:12641]
  (R)-2-hydroxyglutarate + NAD(+) = 2-oxoglutarate + NADH + H(+) [RHEA:49612]
Step 2 of 3: phosphoserine transaminase (EC 2.6.1.52). Genes: serC (SAMN05661010_00326, A0A1G9FC11)
  O-phospho-L-serine + 2-oxoglutarate = 3-phosphooxypyruvate + L-glutamate [RHEA:14329]
  4-(phosphooxy)-L-threonine + 2-oxoglutarate = (R)-3-hydroxy-2-oxo-4-phosphooxybutanoate + L-glutamate [RHEA:16573]
Step 3 of 3: phosphoserine phosphatase (EC 3.1.3.3). Genes: SAMN05661010_03080 (A0A1G9PR84)
  O-phospho-L-serine + H2O = L-serine + phosphate [RHEA:21208]
  O-phospho-D-serine + H2O = D-serine + phosphate [RHEA:24873]

Pathway: L-serine biosynthesis (amino-acid biosynthesis) in Modicisalibacter muralis.
